Sulfur relay system - Salmonella sp. SSDFZ69
KEGG pathway salz04122
Organism: Salmonella sp. SSDFZ69 (Prokaryotes > Bacteria > Enterobacteria > Salmonella)
The steps and any description are KEGG's general ones. This genome's genes are matched to them by orthology.
Class: Genetic Information Processing > Folding, sorting and degradation

Interactions and regulation (reference wiring, genes placed by orthology)
  EOS98_06230 [iscS] activates sseA.
  EOS98_06230 [iscS] activates tusA.
  tusA activates tusD.
  tusD activates tusC and tusE.
  tusE activates mnmA by binding.
  EOS98_15145 [moaD] binds moeB.
  EOS98_15145 [moaD] activates moaE.
  EOS98_06230 [iscS] activates moeB.
  tusB activates tusC.
  EOS98_06230 [iscS] activates thiI.
  thiI binds thiF.
  thiS activates thiF.

Genes
  EOS98_06230: IscS subfamily cysteine desulfurase [K04487; EC 2.8.1.7]
  sseA (EOS98_06285): 3-mercaptopyruvate sulfurtransferase [K01011; EC 2.8.1.1, 2.8.1.2]
  tusA (EOS98_01415): sulfurtransferase TusA [K04085; EC 2.8.1.-]
  tusB (EOS98_02030): sulfurtransferase complex subunit TusB [K07237]
  tusC (EOS98_02025): sulfurtransferase complex subunit TusC [K07236]
  tusD (EOS98_02020): sulfurtransferase complex subunit TusD [K07235; EC 2.8.1.-]
  tusE (EOS98_14200): sulfurtransferase TusE [K11179; EC 2.8.1.-]
  mnmA (EOS98_13380): tRNA 2-thiouridine(34) synthase MnmA [K00566; EC 2.8.1.13]
  moaE (EOS98_15140): molybdopterin synthase catalytic subunit MoaE [K03635; EC 2.8.1.12]
  moaA (EOS98_15160): GTP 3',8-cyclase MoaA [K03639; EC 4.1.99.22]
  EOS98_15145: molybdopterin synthase sulfur carrier subunit [K03636]
  moeB (EOS98_14925): molybdopterin-synthase adenylyltransferase MoeB [K21029; EC 2.7.7.80]
  moaC (EOS98_15150): cyclic pyranopterin monophosphate synthase MoaC [K03637; EC 4.6.1.17]
  EOS98_19200: molybdopterin adenylyltransferase [K03831; EC 2.7.7.75]
  moaB (EOS98_15155): molybdenum cofactor biosynthesis protein B [K03638; EC 2.7.7.75]
  thiI (EOS98_16985): tRNA 4-thiouridine(8) synthase ThiI [K03151; EC 2.8.1.4]
  thiS (EOS98_21525): sulfur carrier protein ThiS [K03154]
  thiF (EOS98_21520): thiazole biosynthesis adenylyltransferase ThiF [K03148; EC 2.7.7.73]
